Fatty acid metabolism in Circaetus pectoralis

Class: Lipid metabolism. Proteins placed by automatic annotation (unreviewed entries).

Member: palmitoyl-CoA hydrolase (EC 3.1.2.2). Genes: Acot11 (CIRPEC_R14438, A0A7L3ZQA0)
  hexadecanoyl-CoA + H2O = hexadecanoate + CoA + H(+) [RHEA:16645]
  tetradecanoyl-CoA + H2O = tetradecanoate + CoA + H(+) [RHEA:40119]
  dodecanoyl-CoA + H2O = dodecanoate + CoA + H(+) [RHEA:30135]
  butanoyl-CoA + H2O = butanoate + CoA + H(+) [RHEA:40111]
Member: acetyl-CoA hydrolase (EC 3.1.2.1). Genes: Acot12 (CIRPEC_R05697, A0A7L4A9P5)
  butanoyl-CoA + H2O = butanoate + CoA + H(+) [RHEA:40111]
  acetyl-CoA + H2O = acetate + CoA + H(+) [RHEA:20289]
  hexanoyl-CoA + H2O = hexanoate + CoA + H(+) [RHEA:40115]
Other members. Genes: Tmem189 (CIRPEC_R10079, A0A7L4A654)
